One subsystem of Path2Models BMID000000140358, a genome-scale metabolic model of Xanthomonas campestris pv. vesicatoria (strain 85-10): 16 reactions and 30 genes.
The model assigns no subsystems; reactions are grouped by the KEGG pathway of their KEGG reaction, so a group may be only a fragment of its pathway. Arrows are two-way because the pipeline did not curate directions.

- D-xylulose 5-phosphate(2-) ⇌ D-ribulose 5-phosphate(2-) in the intracellular. D-Ribulose-5-phosphate 3-epimerase (EC 5.1.3.1), encoded by XCV0502 or MetaCyc_GJF8_510_MONOMER. KEGG R01529.
- H(+) + D-xylulose 5-phosphate(2-) + ADP ⇌ ATP + D-Xylulose in the intracellular. ATP:D-xylulose 5-phosphotransferase (EC 2.7.1.17), encoded by XCV1807 or XCV4350. KEGG R01639.
- D-xylose ⇌ D-Xylulose in the intracellular. D-xylose aldose-ketose-isomerase (EC 5.3.1.5), encoded by XCV1808 or XCV4330. KEGG R01432.
- H(+) + diphosphate(3-) + UDP-D-glucose(2-) ⇌ H(+) + UTP (3-) + alpha-D-glucose 1-phosphate(2-) in the intracellular. UTP:alpha-D-glucose-1-phosphate uridylyltransferase (EC 2.7.7.9), encoded by XCV2490 or MetaCyc_GJF8_2567_MONOMER. KEGG R00289.
- D-glucopyranuronate ⇌ D-fructuronate in the intracellular. D-glucuronate aldose-ketose-isomerase (EC 5.3.1.12), encoded by XCV4357. KEGG R01482.
- H(+) + NADH(2-) + D-fructuronate ⇌ D-mannonate + NAD(+) in the intracellular. D-Mannonate:NAD+ 5-oxidoreductase (EC 1.1.1.57), encoded by XCV4338. KEGG R02454.
- H2O + 2-dehydro-3-deoxy-D-gluconate ⇌ D-mannonate in the intracellular. D-mannonate hydro-lyase (EC 4.2.1.8), no gene assigned. KEGG R05606.
- H2O + UDP-D-glucose(2-) + 2 NAD(+) ⇌ 3 H(+) + 2 NADH(2-) + UDP-alpha-D-glucuronate(3-) in the intracellular. UDP-glucose:NAD+ 6-oxidoreductase (EC 1.1.1.22), encoded by XCV1594 or XCV3705 or MetaCyc_GJF8_2491_MONOMER or MetaCyc_GJF8_1636_MONOMER or MetaCyc_GJF8_3808_MONOMER. KEGG R00286.
- H(+) + NADH(2-) + 3-deoxy-D-glycero-hexo-2,5-diulosonate ⇌ 2-dehydro-3-deoxy-D-gluconate + NAD(+) in the intracellular. 2-Dehydro-3-deoxy-D-gluconate:NAD+ 5-oxidoreductase (EC 1.1.1.125, 1.1.1.127), encoded by XCV0153 or MetaCyc_GJF8_156_MONOMER. KEGG R01542.
- H2O + 2-dehydro-3-deoxy-D-gluconate ⇌ D-altronate in the intracellular. D-altronate hydro-lyase (2-dehydro-3-deoxy-D-gluconate-forming) (EC 4.2.1.7), no gene assigned. KEGG R01540.
- D-Tagaturonate ⇌ alpha-D-galacturonate in the intracellular. D-Galacturonate aldose-ketose-isomerase (EC 5.3.1.12), encoded by XCV4357. KEGG R01983.
- H2O + Pectate ⇌ alpha-D-galacturonate + Pectate in the intracellular. Poly(1,4-alpha-D-galacturonate) galacturonohydrolase (EC 3.2.1.15, 3.2.1.67), encoded by XCV0722 or XCV2571. KEGG R01982, R04320.
- H2O + Pectate ⇌ alpha-D,alpha-D-digalacturonate + Pectate in the intracellular. Poly(1,4-alpha-D-galacturonate) glycanohydrolase (EC 3.2.1.15), encoded by XCV0722 or XCV2571. KEGG R02360, R06239.
- 4-(4-deoxy-alpha-D-gluc-4-enuronosyl)-D-galacturonate + Pectate ⇌ Pectate in the intracellular. (1->4)-alpha-D-galacturonan reducing-end-disaccharide-lyase (EC 4.2.2.2, 4.2.2.9), encoded by XCV2278 or XCV2569 or XCV3132 or XCV3687. KEGG R02361.
- 5-dehydro-4-deoxy-D-glucuronate ⇌ 3-deoxy-D-glycero-hexo-2,5-diulosonate in the intracellular. 5-Dehydro-4-deoxy-D-glucuronate ketol-isomerase (EC 5.3.1.17), encoded by XCV0152 or MetaCyc_GJF8_155_MONOMER. KEGG R04383.
- H2O + NADP(+) + 2,5-dioxopentanoate ⇌ 2 H(+) + 2-oxoglutarate + NADPH in the intracellular. 2,5-dioxopentanoate:NADP+ 5-oxidoreductase (EC 1.2.1.-, 1.2.1.26, 1.2.1.3), encoded by XCV0105 or XCV0917 or XCV1838 or XCV4345 or MetaCyc_GJF8_2826_MONOMER. KEGG R00264.

Genes: XCV0502, MetaCyc_GJF8_510_MONOMER, XCV0722, XCV2571, XCV1807, XCV4350, XCV1808, XCV4330, XCV2490, MetaCyc_GJF8_2567_MONOMER, XCV1594, XCV3705, MetaCyc_GJF8_2491_MONOMER, MetaCyc_GJF8_1636_MONOMER, MetaCyc_GJF8_3808_MONOMER, XCV4357, XCV4338, XCV2278, XCV2569, XCV3132, XCV3687, XCV0152, MetaCyc_GJF8_155_MONOMER, XCV0153, MetaCyc_GJF8_156_MONOMER, XCV0105, XCV0917, XCV1838, XCV4345, MetaCyc_GJF8_2826_MONOMER

Subsystem: Pentose and glucuronate interconversions